L-proline biosynthesis in Poecilia mexicana

Class: Amino-acid biosynthesis. Proteins placed by automatic annotation (unreviewed entries).

Sub-pathway: L-glutamate 5-semialdehyde from L-glutamate
Step 2 of 2: glutamate-5-semialdehyde dehydrogenase (EC 1.2.1.41); glutamate 5-kinase (EC 2.7.2.11). Genes: ENSPMEG00000008404.1 (A0A3B3WVZ9), ENSPMEG00000010140.1 (A0A3B3X024)
  L-glutamate 5-semialdehyde + phosphate + NADP(+) = L-glutamyl 5-phosphate + NADPH + H(+) [RHEA:19541]
  L-glutamate + ATP = L-glutamyl 5-phosphate + ADP [RHEA:14877]

Sub-pathway: L-glutamate 5-semialdehyde from L-ornithine
Step 1 of 1: ornithine aminotransferase (EC 2.6.1.13). Genes: ENSPMEG00000004600.1 (A0A3B3WLE1)
  a 2-oxocarboxylate + L-ornithine = L-glutamate 5-semialdehyde + an L-alpha-amino acid [RHEA:13877]
  L-ornithine + 2-oxoglutarate = L-glutamate 5-semialdehyde + L-glutamate [RHEA:25160]

Sub-pathway: L-proline from L-glutamate 5-semialdehyde
Step 1 of 1: pyrroline-5-carboxylate reductase (EC 1.5.1.2). Genes: ENSPMEG00000003289.1 (A0A3B3WHM1), ENSPMEG00000014870.1 (A0A3B3XC41), ENSPMEG00000014370.1 (A0A3B3YNM0)
  L-proline + NAD(+) = (S)-1-pyrroline-5-carboxylate + NADH + 2 H(+) [RHEA:14105]
  L-proline + NADP(+) = (S)-1-pyrroline-5-carboxylate + NADPH + 2 H(+) [RHEA:14109]
